Organism: Eucalyptus grandis
Source: MapMan bin assignment (PLAZA 5.0)

Genes assigned to this bin (1):
- LOC104448827 (5'-3' exoribonuclease 3)

MapMan bin: RNA processing > RNA surveillance > non-canonical RNA decapping and decay > exoribonuclease (RAT1/XRN2)
Identifier: 16.4.3.2
Parent bin: RNA processing > RNA surveillance > non-canonical RNA decapping and decay
